Lipoprotein biosynthesis (N-acyl transfer) in Marinobacter santoriniensis NKSG1

Class: Protein modification. Proteins placed by automatic annotation (unreviewed entries).

Member: apolipoprotein N-acyltransferase (EC 2.3.1.269). Genes: lnt (MSNKSG1_09153, M7D5N2)
  N-terminal S-1,2-diacyl-sn-glyceryl-L-cysteinyl-[lipoprotein] + a glycerophospholipid = N-acyl-S-1,2-diacyl-sn-glyceryl-L-cysteinyl-[lipoprotein] + a 2-acyl-sn-glycero-3-phospholipid + H(+) [RHEA:48228]
